MapMan bin: Cellular respiration > glycolysis > methylglyoxal degradation > lactoyl-glutathione lyase (GLX1)
Species: Populus trichocarpa
Database: MapMan bin assignment (PLAZA 5.0)
Identifier: 2.1.2.1
Parent bin: Cellular respiration > glycolysis > methylglyoxal degradation

Genes assigned to this bin (5):
- LOC18100421 (probable lactoylglutathione lyase, chloroplastic)
- LOC7462929 (probable lactoylglutathione lyase, chloroplastic)
- LOC7466825 (lactoylglutathione lyase GLX1)
- LOC7488931 (probable lactoylglutathione lyase, chloroplastic)
- LOC7491165 (lactoylglutathione lyase)
